A KEGG organism pathway
Organism: Latimeria chalumnae (coelacanth) (Eukaryotes > Animals > Fishes > Coelacanthiformes)
Derived from the reference map by orthology, which does not show that the pathway is active here.

Interactions and regulation (reference wiring, genes placed by orthology)
Key: -> activation, -| inhibition, => induced expression, =| repressed expression, --- binding, -+- dissociation, ..> indirect effect, -/- lost interaction, ... state change.
CUBN --- AMN
Cyanocobalamin/Methylcobalamin/Cobamide coenzyme --- CUBN
Cyanocobalamin/Methylcobalamin/Cobamide coenzyme --- MMACHC
TCN2 --- Cyanocobalamin/Methylcobalamin/Cobamide coenzyme
Retinol --- RBP2

Genes
LRATB.1 (102361576): phosphatidylcholine-retinol O-acyltransferase [K00678; EC 2.3.1.135]
102358398: biotinidase [K01435; EC 3.5.1.12]
BTD (102358664): biotinidase [K01435; EC 3.5.1.12]
ABCC6A (102348428): multidrug resistance-associated protein 1-like [K05665; EC 7.6.2.3]
ABCC1 (102364953): ATP binding cassette subfamily C member 1 [K05665; EC 7.6.2.3]
ABCD4 (102357918): ATP binding cassette subfamily D member 4 [K05678; EC 7.6.2.8]
APOA1 (102354735): apolipoprotein A1 [K08757]
APOA4 (102354020): apolipoprotein A-IV [K08760]
102365063: apolipoprotein A-IV [K08760]
SCARB1 (102347852): scavenger receptor class B member 1 [K13885]
SLC5A6A (102360704): solute carrier family 5 (sodium-dependent multivitamin transporter), member 6 [K14386]
APOBA (102348153): apolipoprotein B [K14462]
SLC19A1 (102345404): solute carrier family 19 (folate transporter), member 1 [K14609]
SLC19A3B (102348574): solute carrier family 19 (thiamine transporter), member 2/3 [K14610]
SLC19A2 (102356839): solute carrier family 19 (thiamine transporter), member 2/3 [K14610]
102362657: solute carrier family 19 (thiamine transporter), member 2/3 [K14610]
SLC23A1 (102366655): solute carrier family 23 (nucleobase transporter), member 1 [K14611]
ZGC:174356 (102354293): proton-coupled folate transporter-like [K14613]
CUBN (102357630): cubilin [K14616]
LMBRD1 (102346407): LMBR1 domain-containing protein 1 [K14617]
MMACHC (102353117): cyanocobalamin reductase (cyanide-eliminating) / alkylcobalamin dealkylase [K14618; EC 1.16.1.6, 2.5.1.151]
TCN2 (102346616): transcobalamin-2 [K14619]
102349961: riboflavin transporter 2 [K14620]
SLC52A3-1 (102366889): riboflavin transporter 2 [K14620]
PLB1 (102359766): phospholipase B1 [K14621; EC 3.1.1.4, 3.1.1.5]
106702515: phospholipase B1, membrane-associated-like [K14621; EC 3.1.1.4, 3.1.1.5]
RBP2 (102357988): retinol binding protein 2 [K14622]
AMN (102362711): amnion associated transmembrane protein [K18259]

The pathway described above: Vitamin digestion and absorption - Latimeria chalumnae (coelacanth)
KEGG pathway lcm04977
Class: Organismal Systems > Digestive system
